Organism: Bradyrhizobium huanghuaihaiense. Proteins placed by automatic annotation (unreviewed entries).

Sub-pathway: XMP from xanthine
Step 1 of 1: xanthine phosphoribosyltransferase (EC 2.4.2.22); hypoxanthine phosphoribosyltransferase (EC 2.4.2.8). Genes: gpt (IQ16_01975, A0A562RXN8)
  XMP + diphosphate = xanthine + 5-phospho-alpha-D-ribose 1-diphosphate [RHEA:10800]
  IMP + diphosphate = hypoxanthine + 5-phospho-alpha-D-ribose 1-diphosphate [RHEA:17973]
  GMP + diphosphate = guanine + 5-phospho-alpha-D-ribose 1-diphosphate [RHEA:25424]

Pathway: XMP biosynthesis via salvage pathway (purine metabolism) in Bradyrhizobium huanghuaihaiense.
